A KEGG organism pathway
Organism: Dolichospermum heterosporum (Prokaryotes > Bacteria > Cyanobacteriota > Dolichospermum)
Derived from the reference map by orthology, which does not show that the pathway is active here.
Only part of this genome's gene assignments is listed here.

## Genes
groL (NG743_08360): chaperonin GroEL [K04077; EC 5.6.1.7]
groL (NG743_12480): chaperonin GroEL [K04077; EC 5.6.1.7]
htpG (NG743_10790): molecular chaperone HtpG [K04079]

The pathway described above: Integrated stress response (ISR) signaling pathway - Dolichospermum heterosporum
KEGG pathway dht04156
Class: Cellular Processes > Cell growth and death
